Pyruvate metabolism - Pseudomonas xanthosomatis
KEGG pathway pxa00620
Organism: Pseudomonas xanthosomatis (Prokaryotes > Bacteria > other Gammaproteobacteria > Pseudomonas)
Genes are placed on KEGG's reference pathway by orthology. The organism may not use every step.
Class: Metabolism > Carbohydrate metabolism

## Pyruvate oxidation, pyruvate => acetyl-CoA (module M00307, complete in this genome)
1. Pyruvate + Thiamin diphosphate => 2-(alpha-Hydroxyethyl)thiamine diphosphate. Pyruvate + Thiamin diphosphate <=> 2-(alpha-Hydroxyethyl)thiamine diphosphate + CO2 (R00014, EC 1.2.4.1). Catalysed by pyruvate dehydrogenase E1 component: aceE (KSS93_05075).
2. 2-(alpha-Hydroxyethyl)thiamine diphosphate + Enzyme N6-(lipoyl)lysine <=> [Dihydrolipoyllysine-residue acetyltransferase] S-acetyldihydrolipoyllysine + Thiamin diphosphate (R03270, EC 1.2.4.1). Catalysed by pyruvate dehydrogenase E1 component: aceE.
3. [Dihydrolipoyllysine-residue acetyltransferase] S-acetyldihydrolipoyllysine <=> Acetyl-CoA + Enzyme N6-(dihydrolipoyl)lysine. Acetyl-CoA + Enzyme N6-(dihydrolipoyl)lysine <=> CoA + [Dihydrolipoyllysine-residue acetyltransferase] S-acetyldihydrolipoyllysine (R02569, EC 2.3.1.12). Catalysed by pyruvate dehydrogenase E2 component (dihydrolipoyllysine-residue acetyltransferase): aceF (KSS93_05070).
* Alternative to steps 1-3: Pyruvate => Acetyl-CoA. Pyruvate + CoA + NAD+ <=> Acetyl-CoA + CO2 + NADH + H+ (R00209, EC 1.2.1.104). Catalysed by pyruvate dehydrogenase E1 component: aceE; dihydrolipoyl dehydrogenase: lpdA (KSS93_20790), lpdA (KSS93_21960), lpdA (KSS93_02140); pyruvate dehydrogenase E2 component (dihydrolipoyllysine-residue acetyltransferase): aceF.
4. Enzyme N6-(dihydrolipoyl)lysine <=> Enzyme N6-(lipoyl)lysine. Enzyme N6-(dihydrolipoyl)lysine + NAD+ <=> Enzyme N6-(lipoyl)lysine + NADH + H+ (R07618, EC 1.8.1.4). Catalysed by dihydrolipoyl dehydrogenase: lpdA.

## C4-dicarboxylic acid cycle, NADP - malic enzyme type (module M00172, partly present)
1. Phosphoenolpyruvate => Oxaloacetate. Orthophosphate + Oxaloacetate <=> H2O + Phosphoenolpyruvate + CO2 (R00345, EC 4.1.1.31). Catalysed by phosphoenolpyruvate carboxylase: ppc (KSS93_23740).
2. Oxaloacetate <=> (S)-Malate. Reaction R00343. No gene is listed for this step.
3. (S)-Malate <=> Pyruvate + CO2. (S)-Malate + NADP+ <=> Pyruvate + CO2 + NADPH + H+ (R00216, EC 1.1.1.40). Catalysed by malate dehydrogenase (oxaloacetate-decarboxylating)(NADP+): KSS93_03685.
4. Pyruvate <=> Phosphoenolpyruvate. Reaction R00206. No gene is listed for this step.

## Further reactions
* Acetyl-CoA <=> Acetyl phosphate. Acetyl-CoA + Orthophosphate <=> CoA + Acetyl phosphate (R00230, EC 2.3.1.8). Catalysed by phosphate acetyltransferase: pta (KSS93_25330).
* Pyruvate <=> Phosphoenolpyruvate. ATP + Pyruvate + H2O <=> AMP + Phosphoenolpyruvate + Orthophosphate (R00199, EC 2.7.9.2). Catalysed by pyruvate, water dikinase: ppsA (KSS93_11585).
* Phosphoenolpyruvate => Pyruvate. ATP + Pyruvate <=> ADP + Phosphoenolpyruvate (R00200, EC 2.7.1.40). Catalysed by pyruvate kinase: pyk (KSS93_08440), pyk (KSS93_21400).
* Acetate <=> Acetyl adenylate. ATP + Acetate <=> Diphosphate + Acetyl adenylate (R00316, EC 6.2.1.1). Catalysed by acetyl-CoA synthetase: KSS93_20425, acs (KSS93_22100), acs (KSS93_07010).
* Acetyl adenylate <=> Acetyl-CoA. Acetyl adenylate + CoA <=> AMP + Acetyl-CoA (R00236, EC 6.2.1.1). Catalysed by acetyl-CoA synthetase: KSS93_20425, acs.
* Acetyl-CoA => Acetoacetyl-CoA. 2 Acetyl-CoA <=> CoA + Acetoacetyl-CoA (R00238, EC 2.3.1.9). Catalysed by acetyl-CoA C-acetyltransferase: KSS93_13585, KSS93_17025, KSS93_20415, KSS93_26255, KSS93_07455.
* Acetyl-CoA => (S)-Malate. (S)-Malate + CoA <=> Acetyl-CoA + H2O + Glyoxylate (R00472, EC 2.3.3.9). Catalysed by malate synthase: KSS93_05165.
* Pyruvate => Oxaloacetate. ATP + Pyruvate + HCO3- <=> ADP + Orthophosphate + Oxaloacetate (R00344, EC 6.4.1.1). Catalysed by pyruvate carboxylase subunit A: KSS93_02250; pyruvate carboxylase subunit B: oadA (KSS93_02255).
* Oxaloacetate => Pyruvate. Oxaloacetate <=> Pyruvate + CO2 (R00217, EC 4.1.1.112). Catalysed by oxaloacetate decarboxylase: KSS93_08595.
* Pyruvate => Acetate. Pyruvate + Ubiquinone + H2O <=> Acetate + Ubiquinol + CO2 (R03145, EC 1.2.5.1). Catalysed by pyruvate dehydrogenase (quinone): KSS93_15960.
* Acetate <=> Acetyl-CoA. Succinyl-CoA + Acetate <=> Acetyl-CoA + Succinate (R10343, EC 2.8.3.18). Catalysed by succinyl-CoA:acetate CoA-transferase: KSS93_01405.
* Acetyl-CoA => Malonyl-CoA. ATP + Acetyl-CoA + HCO3- <=> ADP + Orthophosphate + Malonyl-CoA (R00742, EC 6.4.1.2). Catalysed by acetyl-CoA carboxylase, biotin carboxylase subunit: accC (KSS93_05030); acetyl-CoA carboxylase carboxyl transferase subunit alpha: KSS93_23425; acetyl-CoA carboxylase carboxyl transferase subunit beta: accD (KSS93_11365); acetyl-CoA carboxylase biotin carboxyl carrier protein: accB (KSS93_05035); acetyl-CoA/propionyl-CoA/long-chain acyl-CoA carboxylase, biotin carboxylase, biotin carboxyl carrier protein: KSS93_13745.
* Acetyl-CoA => alpha-Isopropylmalate. alpha-Isopropylmalate + CoA <=> Acetyl-CoA + 3-Methyl-2-oxobutanoic acid + H2O (R01213, EC 2.3.3.13). Catalysed by 2-isopropylmalate synthase: leuA (KSS93_24110).
* (R)-Lactate => Pyruvate. (R)-Lactate + Acceptor <=> Pyruvate + Reduced acceptor (R00297, EC 1.1.99.6). Catalysed by D-lactate dehydrogenase: KSS93_06820.
* (R)-Lactate <=> Pyruvate. (R)-Lactate + NAD+ <=> Pyruvate + NADH + H+ (R00704, EC 1.1.1.28). Catalysed by D-lactate dehydrogenase: KSS93_09675.
* Oxaloacetate <=> Phosphoenolpyruvate. ATP + Oxaloacetate <=> ADP + Phosphoenolpyruvate + CO2 (R00341, EC 4.1.1.49). Catalysed by phosphoenolpyruvate carboxykinase (ATP): KSS93_03335.
* Phosphoenolpyruvate => Pyruvate. Nucleoside triphosphate + Pyruvate <=> NDP + Phosphoenolpyruvate (R02320, EC 2.7.1.40). Catalysed by pyruvate kinase: pyk.
* (S)-Malate <=> Fumarate. (S)-Malate <=> Fumarate + H2O (R01082, EC 4.2.1.2). Catalysed by fumarate hydratase, class I: KSS93_08430; fumarate hydratase, class II: KSS93_10280, KSS93_24520.
* (S)-Malate <=> Oxaloacetate. (S)-Malate + FAD <=> Oxaloacetate + FADH2 (R01257, EC 1.1.5.4). Catalysed by malate dehydrogenase (quinone): KSS93_11785, mqo (KSS93_14330), mqo (KSS93_22865), mqo (KSS93_25455).
* (S)-Lactate => Pyruvate. (S)-Lactate + 2 Ferricytochrome c <=> Pyruvate + 2 Ferrocytochrome c + 2 H+ (R00196, EC 1.1.2.3). Catalysed by L-lactate dehydrogenase (cytochrome): lldD (KSS93_06825).
* Ethanol <=> Acetaldehyde. Ethanol + NADP+ <=> Acetaldehyde + NADPH + H+ (R00746, EC 1.1.1.2). Catalysed by alcohol dehydrogenase (NADP+): KSS93_14435.
* Acetaldehyde <=> Acetate. Acetaldehyde + NADP+ + H2O <=> Acetate + NADPH + H+ (R00711, EC 1.2.1.-). Catalysed by aldehyde dehydrogenase: KSS93_06235.
* Ethanol <=> Acetaldehyde. Ethanol + NAD+ <=> Acetaldehyde + NADH + H+ (R00754, EC 1.1.1.1). Catalysed by S-(hydroxymethyl)glutathione dehydrogenase / alcohol dehydrogenase: KSS93_23385; alcohol dehydrogenase: yiaY (KSS93_16355).
* (R)-S-Lactoylglutathione => (R)-Lactate. (R)-S-Lactoylglutathione + H2O <=> Glutathione + (R)-Lactate (R01736, EC 3.1.2.6). Catalysed by hydroxyacylglutathione hydrolase: gloB (KSS93_20485), KSS93_25340.
* Methylglyoxal => Pyruvate. Methylglyoxal + NAD+ + H2O <=> Pyruvate + NADH + H+ (R00203, EC 1.2.1.22). Catalysed by lactaldehyde dehydrogenase / glycolaldehyde dehydrogenase: aldA (KSS93_18225).
* (S)-Lactaldehyde => (S)-Lactate. (S)-Lactaldehyde + NAD+ + H2O <=> (S)-Lactate + NADH + H+ (R01446, EC 1.2.1.22). Catalysed by lactaldehyde dehydrogenase / glycolaldehyde dehydrogenase: aldA.
* (R)-S-Lactoylglutathione <=> Methylglyoxal. (R)-S-Lactoylglutathione <=> Glutathione + Methylglyoxal (R02530, EC 4.4.1.5). Catalysed by lactoylglutathione lyase: gloA (KSS93_14125).
* Ethanol => Acetaldehyde. Ethanol + Ubiquinone <=> Acetaldehyde + Ubiquinol (R09479, EC 1.1.5.5). Catalysed by alcohol dehydrogenase (quinone), cytochrome c subunit: KSS93_13390.

## Other genes on the map
* KSS93_07640: D-glycerate dehydrogenase [K00090; EC 1.1.1.79, 1.1.1.81, 1.1.1.215]

## Modules complete in this genome
* Pyruvate oxidation, pyruvate => acetyl-CoA (M00307)
